Menaquinone biosynthesis in Papio anubis

Class: Quinol/quinone metabolism. Proteins placed by automatic annotation (unreviewed entries).

Member: 4-hydroxybenzoate polyprenyltransferase (EC 2.5.1.39). Genes: ENSPANG00000007059.3 (A0A096NWY0)
  menadiol + (2E,6E,10E)-geranylgeranyl diphosphate = menaquinol-4 + diphosphate [RHEA:74083]
  all-trans-decaprenyl diphosphate + 4-hydroxybenzoate = 4-hydroxy-3-(all-trans-decaprenyl)benzoate + diphosphate [RHEA:44564]
